Phosphatidylethanolamine biosynthesis in Mycolicibacterium canariasense

Class: Phospholipid metabolism. Proteins placed by automatic annotation (unreviewed entries).

Sub-pathway: phosphatidylethanolamine from CDP-diacylglycerol
Step 2 of 2: phosphatidylserine decarboxylase (EC 4.1.1.65). Genes: psd (RMCC_4693, A0A117IBC2)
  a 1,2-diacyl-sn-glycero-3-phospho-L-serine + H(+) = a 1,2-diacyl-sn-glycero-3-phosphoethanolamine + CO2 [RHEA:20828]
